L-arginine degradation via ADI pathway in Borrelia turcica IST7

Class: Amino-acid degradation. Proteins placed by automatic annotation (unreviewed entries).

Sub-pathway: carbamoyl phosphate from L-arginine
Step 1 of 2: arginine deiminase (EC 3.5.3.6). Genes: arcA (DB313_04430, A0A386PN16)
  L-arginine + H2O = L-citrulline + NH4(+) [RHEA:19597]
